Lipopolysaccharide Biosynthesis / Recycling in Acidibacillus ferrooxidans SLC66
Subsystem of EMBL GEMs Acidibacillus ferrooxidans SLC66, a genome-scale metabolic model of Acidibacillus ferrooxidans SLC66. It holds 4 reactions.
The model file names no subsystems; reactions are grouped by the subsystem or pathway that their identifiers have in BiGG, VMH, KEGG or MetaCyc, so a group may be only a fragment of its pathway.

- Undecaprenyl phosphate + UDPgalactose -> UMP + Undecaprenyl-diphosphate-galactose in the cytosol. Galactosyltransferase LPS O antigen biosynthesis, no gene assigned.
- DTDP-L-rhamnose + Undecaprenyl-diphosphate-galactose -> DTDP + H+ + Undecaprenyl-diphosphate-galactose-rhamnose in the cytosol. Rhamnosyl transferase LPS O antigen biosynthesis, no gene assigned.
- GDP-D-mannose + Undecaprenyl-diphosphate-galactose-rhamnose -> GDP + H+ + Undecaprenyl-diphosphate-galactose-rhamnose-mannose in the cytosol. Mannosyl transferase LPS O antigen biosynthesis, no gene assigned.
- Undecaprenyl-diphosphate-galactose-rhamnose-mannose + CDP-abequose -> CDP + H+ + Undecaprenyl diphosphate galactose-rhamnose-mannose-abequose in the cytosol. Abequosyl transferase LPS O antigen biosynthesis, no gene assigned.